L-threonine biosynthesis in Silvanigrella aquatica

Class: Amino-acid biosynthesis. Proteins placed by automatic annotation (unreviewed entries).

Sub-pathway: L-threonine from L-aspartate
Step 1 of 5: aspartate kinase (EC 2.7.2.4). Genes: AXG55_12160 (A0A1L4D4P8)
  L-aspartate + ATP = 4-phospho-L-aspartate + ADP [RHEA:23776]
Step 1 of 5: aspartate kinase (EC 2.7.2.4); homoserine dehydrogenase (EC 1.1.1.3). Genes: AXG55_07200 (A0A1L4D0G3)
  L-aspartate + ATP = 4-phospho-L-aspartate + ADP [RHEA:23776]
  L-homoserine + NAD(+) = L-aspartate 4-semialdehyde + NADH + H(+) [RHEA:15757]
  L-homoserine + NADP(+) = L-aspartate 4-semialdehyde + NADPH + H(+) [RHEA:15761]
Step 4 of 5: homoserine kinase (EC 2.7.1.39). Genes: thrB (AXG55_07205, A0A1L4D0G9)
  L-homoserine + ATP = O-phospho-L-homoserine + ADP + H(+) [RHEA:13985]
Step 5 of 5: threonine synthase (EC 4.2.3.1). Genes: AXG55_07210 (A0A1L4D0I4)
  O-phospho-L-homoserine + H2O = L-threonine + phosphate [RHEA:10840]
